Purine biosynthesis in Candidate division SR1 bacterium RAAC1 SR1 1

Genome GCA_000503875.1 (Other_Bacteria); 2 of 20 orthologous groups present.

- PurA, Adenylosuccinate synthase (COG0104; EC 6.3.4.4): P148_SR1C00001G0432 (AHB41227.1, 433 aa)
- GuaB, IMP dehydrogenase/GMP reductase (COG0516; EC 1.1.1.205): P148_SR1C00001G0788 (AHB41578.1, 480 aa)
Not found in this genome: PurF (COG0034), PurD (COG0151), PurN (COG0299), PurT (COG0027), PurU (COG0788), PurL1 (COG0046), PurL2 (COG0047), PurS (COG1828), PurM (COG0150), PurK (COG0026), PurE (COG0041), PurC (COG0152), PurB (COG0015), PurH (COG0138), PurP (COG1759), PurO (COG3363), GuaA1 (COG0518), GuaA2 (COG0519)
